Arginine and proline metabolism in Coraliomargarita akajimensis DSM 45221
Subsystem of EMBL GEMs Coraliomargarita akajimensis DSM 45221, a genome-scale metabolic model of Coraliomargarita akajimensis DSM 45221. It holds 19 reactions and 17 genes.
The model file names no subsystems; reactions are grouped by the subsystem or pathway that their identifiers have in BiGG, VMH, KEGG or MetaCyc, so a group may be only a fragment of its pathway.

1. 4-aminobutyrate transaminase (ABTA), EC 2.6.1.19
   4-Aminobutanoate + 2-Oxoglutarate => L-Glutamate + Succinic semialdehyde  (cytosol)
   Genes: WP_013044645.1

2. N-acetylglutamate synthase (ACGS), EC 2.3.1.1
   Acetyl-CoA + L-Glutamate => N-Acetyl-L-glutamate + CoA + H+  (cytosol)
   Genes: WP_013041916.1 or WP_013042520.1

3. Acetylglutamate kinase (ACGK), EC 2.7.2.8
   N-Acetyl-L-glutamate + ATP => N-Acetyl-L-glutamyl 5-phosphate + ADP  (cytosol)
   Genes: WP_013041915.1

4. N-acetyl-g-glutamyl-phosphate reductase (AGPR), EC 1.2.1.38
   N-Acetyl-L-glutamate 5-semialdehyde + NADP+ + Phosphate <=> N-Acetyl-L-glutamyl 5-phosphate + H+ + NADPH  (cytosol)
   Genes: WP_013041917.1

5. Acetylornithine transaminase (ACOTA), EC 2.6.1.11
   N2-Acetyl-L-ornithine + 2-Oxoglutarate <=> N-Acetyl-L-glutamate 5-semialdehyde + L-Glutamate  (cytosol)
   Genes: WP_013041914.1

6. Glutamate 5-kinase (GLU5K), EC 2.7.2.11
   ATP + L-Glutamate => ADP + L-Glutamate 5-phosphate  (cytosol)
   Genes: WP_013044589.1

7. Glutamate-5-semialdehyde dehydrogenase (G5SD), EC 1.2.1.41
   L-Glutamate 5-phosphate + H+ + NADPH => L-Glutamate 5-semialdehyde + NADP+ + Phosphate  (cytosol)
   Genes: WP_013042853.1

8. L-glutamate 5-semialdehyde dehydratase (spontaneous) (G5SADs)
   L-Glutamate 5-semialdehyde => 1-Pyrroline-5-carboxylate + H+ + H2O  (cytosol)
   Genes: none (spontaneous)

9. Pyrroline-5-carboxylate reductase (P5CR), EC 1.5.1.2
   1-Pyrroline-5-carboxylate + 2 H+ + NADPH => NADP+ + L-Proline  (cytosol)
   Genes: WP_013043067.1

10. Pyrroline-5-carboxylate reductase(nadh) (P5CRx), EC 1.5.99.8
   1-Pyrroline-5-carboxylate + 2 H+ + NADH => NAD+ + L-Proline  (cytosol)
   Genes: WP_013043067.1

11. Succinate-semialdehyde dehydrogenase (NAD) (SSALx), EC 1.2.1.24
   H2O + NAD+ + Succinic semialdehyde => 2 H+ + NADH + Succinate  (cytosol)
   Genes: WP_013042191.1

12. Succinate-semialdehyde dehydrogenase (NADP) (SSALy), EC 1.2.1.79
   H2O + NADP+ + Succinic semialdehyde => 2 H+ + NADPH + Succinate  (cytosol)
   Genes: WP_013042195.1

13. Acetylornithine deacetylase (ACODA), EC 3.5.1.16
   N2-Acetyl-L-ornithine + H2O => Acetate + Ornithine  (cytosol)

14. Ornithine carbamoyltransferase (OCBT), EC 2.1.3.3
   Carbamoyl phosphate + Ornithine <=> L-Citrulline + H+ + Phosphate  (cytosol)
   Genes: WP_013041913.1

15. Argininosuccinate synthase (ARGSS), EC 6.3.4.5
   L-Aspartate + ATP + L-Citrulline => AMP + N(omega)-(L-Arginino)succinate + H+ + Diphosphate  (cytosol)
   Genes: WP_013044151.1

16. Argininosuccinate lyase (ARGSL), EC 4.3.2.1
   N(omega)-(L-Arginino)succinate <=> L-Arginine + Fumarate  (cytosol)
   Genes: WP_013044764.1

17. Arginine decarboxylase (ARGDC), EC 4.1.1.19
   L-Arginine + H+ => Agmatine + CO2  (cytosol)
   Genes: WP_013043274.1

18. Ornithine transaminase (ORNTA), EC 2.6.1.13
   2-Oxoglutarate + Ornithine => L-Glutamate + L-Glutamate 5-semialdehyde  (cytosol)
   Genes: WP_013041914.1

19. Carbamoyl-phosphate synthase (glutamine-hydrolysing) (CBPS), EC 6.3.5.5
   2 ATP + L-Glutamine + H2O + Bicarbonate => 2 ADP + Carbamoyl phosphate + L-Glutamate + 2 H+ + Phosphate  (cytosol)
   Genes: WP_013043718.1 or WP_013044244.1 or (WP_013043718.1 and WP_013044244.1)

Genes: WP_013044645.1, WP_013041915.1, WP_013041916.1, WP_013042520.1, WP_013041914.1, WP_013041917.1, WP_013043274.1, WP_013044764.1, WP_013044151.1, WP_013043718.1, WP_013044244.1, WP_013042853.1, WP_013044589.1, WP_013041913.1, WP_013043067.1, WP_013042191.1, WP_013042195.1